Galactose metabolism in Ancylobacter novellus DSM 506

Class: Carbohydrate metabolism. Proteins placed by automatic annotation (unreviewed entries).

Member: UDP-glucose 4-epimerase (EC 5.1.3.2). Genes: Snov_0560 (D7A473)
  UDP-alpha-D-glucose = UDP-alpha-D-galactose [RHEA:22168]
